Organism: Paludisphaera borealis. Proteins placed by automatic annotation (unreviewed entries).

Sub-pathway: thiamine phosphate from 4-amino-2-methyl-5-diphosphomethylpyrimidine and 4-methyl-5-(2-phosphoethyl)-thiazole
Step 1 of 1: thiamine phosphate synthase (EC 2.5.1.3). Genes: thiE (BSF38_05206, A0A1U7CXF2)
  2-[(2R,5Z)-2-carboxy-4-methylthiazol-5(2H)-ylidene]ethyl phosphate + 4-amino-2-methyl-5-(diphosphooxymethyl)pyrimidine + 2 H(+) = thiamine phosphate + CO2 + diphosphate [RHEA:47844]
  2-(2-carboxy-4-methylthiazol-5-yl)ethyl phosphate + 4-amino-2-methyl-5-(diphosphooxymethyl)pyrimidine + 2 H(+) = thiamine phosphate + CO2 + diphosphate [RHEA:47848]
  4-methyl-5-(2-phosphooxyethyl)-thiazole + 4-amino-2-methyl-5-(diphosphooxymethyl)pyrimidine + H(+) = thiamine phosphate + diphosphate [RHEA:22328]

Sub-pathway: thiamine diphosphate from thiamine phosphate
Step 1 of 1: thiamine-phosphate kinase (EC 2.7.4.16). Genes: thiL (BSF38_04964, A0A1U7CWS4)
  thiamine phosphate + ATP = thiamine diphosphate + ADP [RHEA:15913]

Not placed at a step:
Member: phosphomethylpyrimidine synthase (EC 4.1.99.17). Genes: thiC (BSF38_01472, A0A1U7CM45)
  5-amino-1-(5-phospho-beta-D-ribosyl)imidazole + S-adenosyl-L-methionine = 4-amino-2-methyl-5-(phosphooxymethyl)pyrimidine + CO + 5'-deoxyadenosine + formate + L-methionine + 3 H(+) [RHEA:24840]
Member: thiazole synthase (EC 2.8.1.10). Genes: thiG (BSF38_04025, A0A1U7CUA6)
  [ThiS sulfur-carrier protein]-C-terminal-Gly-aminoethanethioate + 2-iminoacetate + 1-deoxy-D-xylulose 5-phosphate = [ThiS sulfur-carrier protein]-C-terminal Gly-Gly + 2-[(2R,5Z)-2-carboxy-4-methylthiazol-5(2H)-ylidene]ethyl phosphate + 2 H2O + H(+) [RHEA:26297]
Other members. Genes: thiO (BSF38_00758, A0A1U7CK99)

Pathway: thiamine diphosphate biosynthesis (cofactor biosynthesis) in Paludisphaera borealis.
